DTDP-L-rhamnose biosynthesis in Parashewanella curva

Class: Carbohydrate biosynthesis. Proteins placed by automatic annotation (unreviewed entries).

Member: dTDP-4-dehydrorhamnose 3,5-epimerase (EC 5.1.3.13). Genes: rfbC (D5018_01395, A0A3L8Q228)
  dTDP-4-dehydro-6-deoxy-alpha-D-glucose = dTDP-4-dehydro-beta-L-rhamnose [RHEA:16969]
Member: dTDP-4-dehydrorhamnose reductase (EC 1.1.1.133). Genes: rfbD (D5018_01400, A0A3L8Q1M1)
  dTDP-beta-L-rhamnose + NADP(+) = dTDP-4-dehydro-beta-L-rhamnose + NADPH + H(+) [RHEA:21796]
